A KEGG organism pathway
Organism: Hathewaya histolytica (Prokaryotes > Bacteria > Clostridia > Hathewaya)
Derived from the reference map by orthology, which does not show that the pathway is active here.
Only part of this genome's gene assignments is listed here.

Genes:
  ligA_1 (NCTC503_00683): DNA ligase (NAD+) [K01972; EC 6.5.1.2]
  dnaE (NCTC503_00444): DNA polymerase III subunit alpha [K02337; EC 2.7.7.7]
  dnaN (NCTC503_00002): DNA polymerase III subunit beta [K02338; EC 2.7.7.7]
  holA (NCTC503_01661): DNA polymerase III subunit delta [K02340; EC 2.7.7.7]
  holB (NCTC503_00198): DNA polymerase III subunit delta' [K02341; EC 2.7.7.7]
  dnaX (NCTC503_00047): DNA polymerase III subunit gamma/tau [K02343; EC 2.7.7.7]
  ssb_1 (NCTC503_00406): single-strand DNA-binding protein [K03111]
  ssb_2 (NCTC503_01246): single-strand DNA-binding protein [K03111]
  ssb_3 (NCTC503_01492): single-strand DNA-binding protein [K03111]
  ssb_5 (NCTC503_02741): single-strand DNA-binding protein [K03111]
  mutS_2 (NCTC503_01379): DNA mismatch repair protein MutS [K03555]
  mutL_1 (NCTC503_01380): DNA mismatch repair protein MutL [K03572]
  xseA (NCTC503_01197): exodeoxyribonuclease VII large subunit [K03601; EC 3.1.11.6]
  helD_1 (NCTC503_00621): ATP-dependent DNA helicase UvrD/PcrA/SRS2 [K03657; EC 5.6.2.4]
  pcrA_1 (NCTC503_00682): ATP-dependent DNA helicase UvrD/PcrA/SRS2 [K03657; EC 5.6.2.4]
  lexA_2 (NCTC503_00800): ATP-dependent DNA helicase UvrD/PcrA/SRS2 [K03657; EC 5.6.2.4]
  pcrA_2 (NCTC503_00982): ATP-dependent DNA helicase UvrD/PcrA/SRS2 [K03657; EC 5.6.2.4]
  helD_2 (NCTC503_01218): ATP-dependent DNA helicase UvrD/PcrA/SRS2 [K03657; EC 5.6.2.4]
  polC (NCTC503_01430): DNA polymerase III subunit alpha, Gram-positive type [K03763; EC 2.7.7.7]
  dpnM (NCTC503_01267): DNA adenine methylase [K06223; EC 2.1.1.72]
  fokIM_1 (NCTC503_02647): DNA adenine methylase [K06223; EC 2.1.1.72]
  mutS2 (NCTC503_02013): DNA mismatch repair protein MutS2 [K07456]
  recJ_1 (NCTC503_01083): single-stranded-DNA-specific exonuclease [K07462; EC 3.1.-.-]

The pathway described above: Mismatch repair - Hathewaya histolytica
KEGG pathway hhw03430
Class: Genetic Information Processing > Replication and repair

DNA mismatch repair (MMR) is a highly conserved biological pathway that plays a key role in maintaining genomic stability. MMR corrects DNA mismatches generated during DNA replication, thereby preventing mutations from becoming permanent in dividing cells. MMR also suppresses homologous recombination and was recently shown to play a role in DNA damage signaling. Defects in MMR are associated with genome-wide instability, predisposition to certain types of cancer including HNPCC, resistance to certain chemotherapeutic agents, and abnormalities in meiosis and sterility in mammalian systems. The Escherichia coli MMR pathway has been extensively studied and is well characterized. In E. coli, the mismatch-activated MutS-MutL-ATP complex licenses MutH to incise the nearest unmethylated GATC sequence. UvrD and an exonuclease generate a gap. This gap is filled by pol III and DNA ligase. The GATC sites are then methylated by Dam. Several human MMR proteins have been identified based on their homology to E. coli MMR proteins. These include human homologs of MutS and MutL. Although E. coli MutS and MutL proteins are homodimers, human MutS and MutL homologs are heterodimers. The role of hemimethylated dGATC sites as a signal for strand discrimination is not conserved from E. coli to human. Human MMR is presumed to be nick-directed in vivo, and is thought to discriminate daughter and template strands using a strand-specific nick.
